One subsystem of KBase model GCF_000263195.1, a genome-scale metabolic model of Emticicia oligotrophica DSM 17448: 18 reactions and 12 genes.
The model file names no subsystems; reactions are grouped by the subsystem or pathway that their identifiers have in BiGG, VMH, KEGG or MetaCyc, so a group may be only a fragment of its pathway.

1. phosphoenolpyruvate:D-arabinose-5-phosphate C-(1-carboxyvinyl)transferase (phosphate-hydrolysing, 2-carboxy-2-oxoethyl-forming), EC 2.5.1.55, 4.1.2.16
   H2O + Phosphoenolpyruvate + D-Arabinose5-phosphate -> Phosphate + 3-Deoxy-D-manno-octulosonate8-phosphate  (cytosol)
   Genes: EMTOL_RS08090
   KEGG R03254

2. 3-Deoxy-D-manno-octulosonate-8-phosphate 8-phosphohydrolase, EC 3.1.3.45
   H2O + 3-Deoxy-D-manno-octulosonate8-phosphate -> Phosphate + KDO  (cytosol)
   Genes: EMTOL_RS08600
   KEGG R03350

3. CTP:3-deoxy-D-manno-octulosonate cytidylyltransferase, EC 2.7.7.38
   CTP + KDO -> PPi + H+ + CMP-KDO  (cytosol)
   Genes: EMTOL_RS01165
   KEGG R03351

4. CMP-3-deoxy-D-manno-oct-2-ulosonate:(KDO)-lipid IVA 3-deoxy-D-manno-oct-2-ulosonate transferase, EC 2.4.99.13
   CMP-KDO + KDO-lipid IV(A) <-> CMP + H+ + kdo2-lipid iva  (cytosol)
   Genes: EMTOL_RS05435
   KEGG R06285

5. Endotoxin Synthesis (lauroyl transferase), EC 2.3.1.-, 2.3.1.241
   kdo2-lipid iva + Dodecanoyl-ACP -> Lauroyl-KDO2-lipid IV(A) + ACP  (cytosol)
   Genes: EMTOL_RS18790
   KEGG R05146

6. Endotoxin Synthesis (myristoyl transferase), EC 2.3.1.-
   Lauroyl-KDO2-lipid IV(A) + Myristoyl-ACP -> kdo2-lipid a + ACP  (cytosol)
   KEGG R05075

7. CMP-3-deoxy-D-manno-oct-2-ulosonate:lipid IVA 3-deoxy-D-manno-oct-2-ulosonate transferase, EC 2.4.99.12
   CMP-KDO + Lipid IV(A) <-> CMP + H+ + KDO-lipid IV(A)  (cytosol)
   Genes: EMTOL_RS05435
   KEGG R04658

8. (R)-3-Hydroxytetradecanoly-[acyl-carrier-protein]:UDP-N-acetyl-glucosamine 3-O-(3-hydroxytetradecanoyl)transferase, EC 2.3.1.129
   UDP-N-acetylglucosamine + H+ + HMA -> UDP-3-O-(beta-hydroxymyristoyl)-N-acetylglucosamine + ACP  (cytosol)
   Genes: EMTOL_RS13225
   KEGG R04567

9. UDP-3-O-[(3R)-3-hydroxymyristoyl]-N-acetylglucosamine amidohydrolase, EC 3.5.1.108
   H2O + UDP-3-O-(beta-hydroxymyristoyl)-N-acetylglucosamine -> Acetate + UDP-3-O-(beta-hydroxymyristoyl)-D-glucosamine  (cytosol)
   KEGG R04587

10. (3R)-3-hydroxymyristoyl-[acyl-carrier protein]:UDP-3-O-[(3R)-3-hydroxymyristoyl]-alpha-D-glucosamine N-acetyltransferase, EC 2.3.1.191
   UDP-3-O-(beta-hydroxymyristoyl)-D-glucosamine + HMA -> UDP-2,3-bis(3-hydroxytetradecanoyl)glucosamine + ACP  (cytosol)
   Genes: EMTOL_RS13235
   KEGG R04550

11. UDP-2,3-bis(3-hydroxytetradecanoyl)glucosamine:2,3-bis-(3-hydroxytetradecanoyl)-alpha-D-glucosaminyl-1-phosphate 2,3-bis(3-hydroxytetradecanoyl)-glucosaminyltransferase, EC 2.4.1.182
   UDP-2,3-bis(3-hydroxytetradecanoyl)glucosamine + Lipid X <-> UDP + Lipid A disaccharide  (cytosol)
   Genes: EMTOL_RS18210
   KEGG R04606

12. ATP:2,3,2',3'-tetrakis(3-hydroxytetradecanoyl)-D-glucosaminyl-beta-D-1,6-glucosaminyl-alpha-phosphate 4-O'-phosphotransferase, EC 2.7.1.130
   ATP + Lipid A disaccharide <-> ADP + H+ + Lipid IV(A)  (cytosol)
   Genes: EMTOL_RS13195
   KEGG R04657

13. UDP-2,3-bis[(3R)-3-hydroxymyristoyl]-alpha-D-glucosamine 2,3-bis[(3R)-3-hydroxymyristoyl]-beta-D-glucosaminyl 1-phosphate phosphohydrolase, EC 3.6.1.54
   H2O + UDP-2,3-bis(3-hydroxytetradecanoyl)glucosamine -> 2 H+ + UMP + Lipid X  (cytosol)
   Genes: EMTOL_RS15740
   KEGG R04549

14. D-glycero-beta-D-manno-heptose-7-phosphate aldose-ketose-isomerase, EC 5.3.1.28
   Sedoheptulose7-phosphate -> D-Glycero-D-manno-heptose7-phosphate  (cytosol)
   KEGG R09768

15. ATP:D-glycero-beta-D-manno-heptose 7-phosphate 1-phosphotransferase, EC 2.7.1.167
   ATP + D-Glycero-D-manno-heptose7-phosphate -> ADP + H+ + D-Glycero-D-manno-heptose1-7-bisphosphate  (cytosol)
   KEGG R05646

16. D-glycero-beta-D-manno-heptose 1,7-bisphosphate 7-phosphohydrolase, EC 3.1.3.82
   H2O + D-Glycero-D-manno-heptose1-7-bisphosphate -> Phosphate + D-Glycero-D-manno-heptose1-phosphate  (cytosol)
   Genes: EMTOL_RS11455
   KEGG R05647

17. ATP:D-glycero-beta-D-manno-heptose 1-phosphate adenylyltransferase, EC 2.7.7.70
   ATP + D-Glycero-D-manno-heptose1-phosphate -> PPi + ADP-D-glycero-D-manno-heptose  (cytosol)
   KEGG R05644

18. ADP-D-glycero-D-manno-heptose 6-epimerase, EC 5.1.3.20
   ADP-D-glycero-D-manno-heptose <-> ADP-L-glycero-D-manno-heptose  (cytosol)
   Genes: EMTOL_RS18200
   KEGG R05176

Subsystem: Lipopolysaccharide biosynthesis